Organism: Vaccinium macrocarpon
Source: MapMan bin assignment (PLAZA 5.0)

Genes assigned to this bin (1):
- vmacro00726

MapMan bin: Coenzyme metabolism > FMN/FAD biosynthesis > lumazine synthase (RibE)
Identifier: 7.10.7
Parent bin: Coenzyme metabolism > FMN/FAD biosynthesis
